# Teichoic acid biosynthesis - Streptomyces pactum
KEGG pathway spac00552
Organism: Streptomyces pactum (Prokaryotes > Bacteria > Actinomycetota > Streptomyces)
Genes are placed on KEGG's reference pathway by orthology. The organism may not use every step.
Class: Metabolism > Glycan biosynthesis and metabolism

[Reactions]
* di-trans,poly-cis-Undecaprenyl diphosphate => di-trans,poly-cis-Undecaprenyl phosphate. di-trans,poly-cis-Undecaprenyl diphosphate + H2O <=> di-trans,poly-cis-Undecaprenyl phosphate + Orthophosphate (R05627, EC 3.6.1.27). Catalysed by undecaprenyl-diphosphatase: B1H29_30980, B1H29_33060; undecaprenyl-diphosphatase: B1H29_19880.
* D-Alanine + (DAG)1 (Glc)2 (GlcNAc)1 (Gro)2 (*)1 (P)2 => (Ala)1 (DAG)1 (Glc)2 (GlcNAc)1 (Gro)2 (*)1 (P)2. ATP + D-Alanine + G13185 <=> AMP + Diphosphate + G13186 (R12812, EC 6.1.1.13). Catalysed by D-alanine--poly(phosphoribitol) ligase subunit 1: B1H29_09330.
* D-Alanine + (DAG)1 (Gal)2 (Glc)1 (Gro)2 (*)1 (P)2 => (Ala)1 (DAG)1 (Gal)2 (Glc)1 (Gro)2 (*)1 (P)2. ATP + D-Alanine + G13192 <=> AMP + Diphosphate + G13193 (R12904, EC 6.1.1.13). Catalysed by D-alanine--poly(phosphoribitol) ligase subunit 1: B1H29_09330.
* UDP-N-acetyl-D-glucosamine + di-trans,poly-cis-Undecaprenyl phosphate => N-Acetyl-alpha-D-glucosaminyl-diphospho-ditrans,octacis-undecaprenol. UDP-N-acetyl-D-glucosamine + di-trans,poly-cis-Undecaprenyl phosphate <=> N-Acetyl-alpha-D-glucosaminyl-diphospho-ditrans,octacis-undecaprenol + UMP (R12859, EC 2.7.8.33). Catalysed by UDP-GlcNAc:undecaprenyl-phosphate/decaprenyl-phosphate GlcNAc-1-phosphate transferase: B1H29_11900, B1H29_17550.
* CDP-glycerol + 4-O-[(2R)-1-Glycerophospho]-N-acetyl-beta-D-mannosaminyl-(1->4)-N-acetyl-alpha-D-glucosaminyl-diphospho-ditrans,octacis-undecaprenol => PolyGroP-WTA. n CDP-glycerol + 4-O-[(2R)-1-Glycerophospho]-N-acetyl-beta-D-mannosaminyl-(1->4)-N-acetyl-alpha-D-glucosaminyl-diphospho-ditrans,octacis-undecaprenol <=> n CMP + PolyGroP-WTA (R12861, EC 2.7.8.12). Catalysed by CDP-glycerol glycerophosphotransferase: B1H29_08625, B1H29_22545, B1H29_24515.
* D-Alanine + alpha-Glycosylated WTA => (Ala)1 (Glc)1 (GlcNAc)1 (Gro)2 (ManNAc)1 (*)1 (P)2 (PP-Und)1. ATP + D-Alanine + alpha-Glycosylated WTA <=> AMP + Diphosphate + G13180 (R12863, EC 6.1.1.13). Catalysed by D-alanine--poly(phosphoribitol) ligase subunit 1: B1H29_09330.
* D-Alanine + beta-Glycosylated WTA => (Ala)1 (Glc)1 (GlcNAc)1 (Gro)1 (ManNAc)1 (Rib-ol)2 (*)1 (P)3 (PP-Und)1. ATP + D-Alanine + beta-Glycosylated WTA <=> AMP + Diphosphate + G13171 (R12867, EC 6.1.1.13). Catalysed by D-alanine--poly(phosphoribitol) ligase subunit 1: B1H29_09330.
* D-Alanine + alpha-O-GlcNAcylated WTA => (Ala)1 (GlcNAc)2 (Gro)2 (ManNAc)1 (Rib-ol)1 (*)1 (P)3 (PP-Und)1. ATP + D-Alanine + alpha-O-GlcNAcylated WTA <=> AMP + Diphosphate + G13175 (R12871, EC 6.1.1.13). Catalysed by D-alanine--poly(phosphoribitol) ligase subunit 1: B1H29_09330.
* D-Alanine + beta-O-GlcNAcylated WTA => (Ala)1 (GlcNAc)2 (Gro)2 (ManNAc)1 (Rib-ol)1 (*)1 (P)3 (PP-Und)1. ATP + D-Alanine + beta-O-GlcNAcylated WTA <=> AMP + Diphosphate + G13177 (R12873, EC 6.1.1.13). Catalysed by D-alanine--poly(phosphoribitol) ligase subunit 1: B1H29_09330.
* D-Alanine + (GlcNAc)2 (Gro)2 (ManNAc)1 (Rib-ol)1 (*)1 (P)3 (PP-Und)1 => (Ala)1 (GlcNAc)2 (Gro)2 (ManNAc)1 (Rib-ol)1 (*)1 (P)3 (PP-Und)1. ATP + D-Alanine + G13178 <=> AMP + Diphosphate + G13179 (R12875, EC 6.1.1.13). Catalysed by D-alanine--poly(phosphoribitol) ligase subunit 1: B1H29_09330.
